Txndc16
Organism: Mus musculus (translated from human by orthology)
Identifier: Q7TN22
Protein name: Thioredoxin domain-containing protein 16

Regulation collected from pathway and interaction resources:
- Ar (Androgen receptor) regulates transcription of Txndc16 [HTRIdb; PMID 20610535]
- Foxp3 (Forkhead box protein P3) regulates transcription of Txndc16 [HTRIdb; PMID 20554955]